A KEGG organism pathway
Organism: Enterococcus durans (Prokaryotes > Bacteria > Bacilli > Enterococcus)
The steps and any description are KEGG's general ones. This genome's genes are matched to them by orthology.
Only part of this genome's gene assignments is listed here.

[Reaction sequence 1 (genes listed for only part of it)]
1. D-Ribulose 5-phosphate + Formaldehyde => D-arabino-Hex-3-ulose 6-phosphate. Reaction R05338.
2. D-arabino-Hex-3-ulose 6-phosphate => D-Fructose 6-phosphate. Reaction R05339.
3. D-Fructose 6-phosphate => D-Fructose 1,6-bisphosphate. ATP + D-Fructose 6-phosphate <=> ADP + D-Fructose 1,6-bisphosphate (R00756, EC 2.7.1.11). Catalysed by 6-phosphofructokinase 1: LIU_05945.
4. D-Fructose 1,6-bisphosphate <=> D-Glyceraldehyde 3-phosphate. D-Fructose 1,6-bisphosphate <=> Glycerone phosphate + D-Glyceraldehyde 3-phosphate (R01068, EC 4.1.2.13). Catalysed by fructose-bisphosphate aldolase, class II: LIU_01035, LIU_01040, LIU_11685, LIU_11785.

[Further reactions]
Glycine => L-Serine. 5,10-Methylenetetrahydrofolate + Glycine + H2O <=> Tetrahydrofolate + L-Serine (R00945, EC 2.1.2.1). Catalysed by glycine hydroxymethyltransferase: glyA (LIU_04170).
2-Phospho-D-glycerate <=> Phosphoenolpyruvate. 2-Phospho-D-glycerate <=> Phosphoenolpyruvate + H2O (R00658, EC 4.2.1.11). Catalysed by enolase 1/2/3: eno (LIU_11140).
Acetate <=> Acetyl phosphate. ATP + Acetate <=> ADP + Acetyl phosphate (R00315, EC 2.7.2.1). Catalysed by acetate kinase: LIU_03620.
D-Fructose 1,6-bisphosphate => D-Fructose 6-phosphate. D-Fructose 1,6-bisphosphate + H2O <=> D-Fructose 6-phosphate + Orthophosphate (R00762, EC 3.1.3.11). Catalysed by fructose-1,6-bisphosphatase III: LIU_11320.
L-Serine => 5,10-Methylenetetrahydromethanopterin. L-Serine + 5,6,7,8-Tetrahydromethanopterin <=> 5,10-Methylenetetrahydromethanopterin + Glycine + H2O (R09099, EC 2.1.2.1). Catalysed by glycine hydroxymethyltransferase: glyA.
2-Phospho-D-glycerate <=> 3-Phospho-D-glycerate (R01518, EC 5.4.2.11). Catalysed by 2,3-bisphosphoglycerate-dependent phosphoglycerate mutase: gpmA (LIU_01095), gpmA (LIU_02980), gpmA (LIU_09170).

Name of this pathway: Methane metabolism - Enterococcus durans
KEGG pathway edu00680
Class: Metabolism > Energy metabolism
